Organism: Exophiala dermatitidis NIH/UT8656. Proteins placed by automatic annotation (unreviewed entries).

Sub-pathway: nicotinamide D-ribonucleotide from 5-phospho-alpha-D-ribose 1-diphosphate and nicotinamide
Step 1 of 1: nicotinamide phosphoribosyltransferase (EC 2.4.2.12). Genes: HMPREF1120_01047 (H6BLE7)
  beta-nicotinamide D-ribonucleotide + diphosphate = 5-phospho-alpha-D-ribose 1-diphosphate + nicotinamide + H(+) [RHEA:16149]

Sub-pathway: nicotinate D-ribonucleotide from nicotinate
Step 1 of 1: nicotinate phosphoribosyltransferase (EC 6.3.4.21). Genes: HMPREF1120_00625 (H6BNZ4)
  5-phospho-alpha-D-ribose 1-diphosphate + nicotinate + ATP + H2O = nicotinate beta-D-ribonucleotide + ADP + phosphate + diphosphate [RHEA:36163]

Sub-pathway: quinolinate from L-kynurenine
Step 1 of 3: kynurenine 3-monooxygenase (EC 1.14.13.9). Genes: BNA4 (HMPREF1120_00161, H6BLU9)
  L-kynurenine + NADPH + O2 + H(+) = 3-hydroxy-L-kynurenine + NADP(+) + H2O [RHEA:20545]
Step 2 of 3: kynureninase (EC 3.7.1.3). Genes: BNA5 (HMPREF1120_01228, H6BMK0)
  3-hydroxy-L-kynurenine + H2O = 3-hydroxyanthranilate + L-alanine + H(+) [RHEA:25143]
  L-kynurenine + H2O = anthranilate + L-alanine + H(+) [RHEA:16813]
Step 3 of 3: 3-hydroxyanthranilate 3,4-dioxygenase (EC 1.13.11.6). Genes: BNA1 (HMPREF1120_06915, H6C512)
  3-hydroxyanthranilate + O2 = (2Z,4Z)-2-amino-3-carboxymuconate 6-semialdehyde [RHEA:17953]

Sub-pathway: nicotinate D-ribonucleotide from quinolinate
Step 1 of 1: nicotinate-nucleotide diphosphorylase (carboxylating) (EC 2.4.2.19). Genes: HMPREF1120_02317 (H6BS87)
  nicotinate beta-D-ribonucleotide + CO2 + diphosphate = quinolinate + 5-phospho-alpha-D-ribose 1-diphosphate + 2 H(+) [RHEA:12733]

Sub-pathway: deamido-NAD(+) from nicotinate D-ribonucleotide
Step 1 of 1: nicotinate-nucleotide adenylyltransferase (EC 2.7.7.18); nicotinamide-nucleotide adenylyltransferase (EC 2.7.7.1). Genes: HMPREF1120_07932 (H6C9V3)
  nicotinate beta-D-ribonucleotide + ATP + H(+) = deamido-NAD(+) + diphosphate [RHEA:22860]
  beta-nicotinamide D-ribonucleotide + ATP + H(+) = diphosphate + NAD(+) [RHEA:21360]

Sub-pathway: NAD(+) from deamido-NAD(+) (L-Gln route)
Step 1 of 1: NAD(+) synthase (glutamine-hydrolyzing) (EC 6.3.5.1). Genes: HMPREF1120_09092 (H6CBK9)
  deamido-NAD(+) + L-glutamine + ATP + H2O = L-glutamate + AMP + diphosphate + NAD(+) + H(+) [RHEA:24384]

Pathway: NAD(+) biosynthesis (cofactor biosynthesis) in Exophiala dermatitidis NIH/UT8656.
